A KEGG organism pathway
Organism: Corynebacterium provencense (Prokaryotes > Bacteria > Actinomycetota > Corynebacterium)
The steps and any description are KEGG's general ones. This genome's genes are matched to them by orthology.

Reactions:
* Chloroacetaldehyde => Chloroacetic acid. Chloroacetaldehyde + NAD+ + H2O <=> Chloroacetic acid + NADH + H+ (R05286, EC 1.2.1.3). Catalysed by aldehyde dehydrogenase (NAD+): alkH (Csp1_01480).
* Chloroacetic acid => Glycolate. Chloroacetic acid + H2O <=> Glycolate + Hydrochloric acid (R05287, EC 3.8.1.2). Catalysed by 2-haloacid dehalogenase: dhlB (Csp1_18540).
* trans-3-Chloro-2-propene-1-ol => trans-3-Chloroallyl aldehyde. trans-3-Chloro-2-propene-1-ol + NAD+ <=> trans-3-Chloroallyl aldehyde + NADH + H+ (R05233, EC 1.1.1.1). Catalysed by alcohol dehydrogenase, propanol-preferring: adh (Csp1_01990), adhA_2 (Csp1_19430).
* trans-3-Chloroallyl aldehyde => trans-3-Chloroacrylic acid. trans-3-Chloroallyl aldehyde + H2O <=> trans-3-Chloroacrylic acid + 2 H+ (R05237, EC 1.2.1.3). Catalysed by aldehyde dehydrogenase (NAD+): alkH.
* cis-3-Chloro-2-propene-1-ol => cis-3-Chloroallyl aldehyde. cis-3-Chloro-2-propene-1-ol + NAD+ <=> cis-3-Chloroallyl aldehyde + NADH + H+ (R05234, EC 1.1.1.1). Catalysed by alcohol dehydrogenase, propanol-preferring: adh, adhA_2.
* cis-3-Chloroallyl aldehyde => cis-3-Chloroacrylic acid. cis-3-Chloroallyl aldehyde + H2O <=> cis-3-Chloroacrylic acid + 2 H+ (R05238, EC 1.2.1.3). Catalysed by aldehyde dehydrogenase (NAD+): alkH.

Name of this pathway: Chloroalkane and chloroalkene degradation - Corynebacterium provencense
KEGG pathway cpre00625
Class: Metabolism > Xenobiotics biodegradation and metabolism
